MapMan bin: Solute transport > primary active transport > V-type ATPase complex > membrane V0 subcomplex > subunit e
Species: Sequoiadendron giganteum
Database: MapMan bin assignment (PLAZA 5.0)
Identifier: 24.1.1.1.4
Parent bin: Solute transport > primary active transport > V-type ATPase complex > membrane V0 subcomplex

Genes assigned to this bin (1):
- SEGI_41454
